IGKV1-27: predicted functional interactions
Reactome functional interaction network. Organism: Homo sapiens.

- IGKV1-27 has a predicted functional interaction (classifier score) with CD79A (0.97), FCRL5 (0.98), IGHA1 (0.99), IGHA2 (0.99), IGHG1 (0.99), IGHG2 (0.99), IGHG3 (0.98), IGHG4 (0.96), IGHJ1 (0.91), IGHM (0.96), IGHV1-18 (1.00), IGHV1-2 (1.00), IGHV1-24 (1.00), IGHV1-3 (0.94), IGHV1-45 (0.96), IGHV1-46 (1.00), IGHV1-58 (0.98), IGHV1-69 (1.00), IGHV1-69D (0.98), IGHV2-26 (1.00), IGHV2-5 (1.00), IGHV2-70 (0.98), IGHV2-70D (0.88), IGHV3-11 (1.00), IGHV3-13 (0.99), IGHV3-15 (1.00), IGHV3-20 (1.00), IGHV3-21 (1.00), IGHV3-23 (1.00), IGHV3-30 (1.00), IGHV3-33 (1.00), IGHV3-43 (0.99), IGHV3-48 (1.00), IGHV3-49 (1.00), IGHV3-53 (1.00), IGHV3-64 (0.97), IGHV3-66 (1.00), IGHV3-7 (1.00), IGHV3-72 (1.00), IGHV3-73 (1.00), IGHV3-74 (1.00), IGHV4-28 (1.00), IGHV4-31 (1.00), IGHV4-34 (1.00), IGHV4-39 (1.00), IGHV4-4 (0.98), IGHV4-59 (1.00), IGHV4-61 (1.00), IGHV5-51 (1.00), IGHV6-1 (1.00), IGKC (0.99), IGKV1-12 (1.00), IGKV1-13 (0.94), IGKV1-16 (1.00), IGKV1-17 (0.99), IGKV1-33 (0.99), IGKV1-39 (1.00), IGKV1-5 (1.00), IGKV1-6 (1.00), IGKV1-8 (1.00), IGKV1-9 (1.00), IGKV1D-12 (0.98), IGKV1D-13 (0.93), IGKV1D-16 (1.00), IGKV1D-17 (0.95), IGKV1D-33 (0.98), IGKV1D-39 (0.99), IGKV1D-43 (0.94), IGKV1D-8 (1.00), IGKV2-24 (1.00), IGKV2-28 (0.98), IGKV2-30 (1.00), IGKV2D-28 (0.93), IGKV2D-29 (0.99), IGKV2D-30 (0.95), IGKV2D-40 (0.96), IGKV3-11 (1.00), IGKV3-15 (1.00), IGKV3-20 (0.99), IGKV3D-11 (1.00), IGKV3D-15 (1.00), IGKV3D-20 (0.99), IGKV3D-7 (0.89), IGKV4-1 (1.00), IGKV5-2 (0.96), IGKV6-21 (0.99), IGKV6D-21 (0.94), IGLC1 (0.91), IGLC2 (0.99), IGLC3 (1.00), IGLC6 (0.99), IGLC7 (0.97), IGLV1-36 (1.00), IGLV1-40 (1.00), IGLV1-44 (1.00), IGLV1-47 (1.00), IGLV1-51 (1.00), IGLV10-54 (0.94), IGLV2-11 (1.00), IGLV2-14 (1.00), IGLV2-18 (1.00), IGLV2-23 (0.99), IGLV2-8 (1.00), IGLV3-1 (1.00), IGLV3-10 (0.99), IGLV3-12 (0.96), IGLV3-16 (0.97), IGLV3-19 (1.00), IGLV3-21 (1.00), IGLV3-25 (1.00), IGLV3-27 (0.99), IGLV3-9 (1.00), IGLV4-3 (0.89), IGLV4-60 (0.93), IGLV4-69 (1.00), IGLV5-45 (0.99), IGLV6-57 (1.00), IGLV7-43 (1.00), IGLV7-46 (1.00), IGLV8-61 (0.98), IGLV9-49 (0.97), JCHAIN (0.98), LAX1 (0.91), TNFRSF17 (0.91).